Biosynthesis of unsaturated fatty acids - Aspergillus oryzae
KEGG pathway aor01040
Organism: Aspergillus oryzae (Eukaryotes > Fungi > Ascomycetes > Eurotiomycetes)
Projected from a reference pathway through KEGG orthologs, so not all of it need apply to this organism.
Class: Metabolism > Lipid metabolism

beta-Oxidation, peroxisome, VLCFA (module M00861, partly present):
1. (6Z,9Z,12Z,15Z,18Z,21Z)-Tetracosahexaenoyl-CoA => (2E,6Z,9Z,12Z,15Z,18Z,21Z)-Tetracosaheptaenoyl-CoA. (6Z,9Z,12Z,15Z,18Z,21Z)-Tetracosahexaenoyl-CoA + Oxygen <=> (2E,6Z,9Z,12Z,15Z,18Z,21Z)-Tetracosaheptaenoyl-CoA + Hydrogen peroxide (R07934, EC 1.3.3.6). Catalysed by acyl-CoA oxidase: unnamed protein product (AO090005000479), unnamed protein product (AO090010000014), unnamed protein product (AO090026000762).
2. (2E,6Z,9Z,12Z,15Z,18Z,21Z)-Tetracosaheptaenoyl-CoA => (3R,6Z,9Z,12Z,15Z,18Z,21Z)-3-Hydroxytetracosahexaenoyl-CoA. Reaction R07935. No gene is listed for this step.
3. (3R,6Z,9Z,12Z,15Z,18Z,21Z)-3-Hydroxytetracosahexaenoyl-CoA => (6Z,9Z,12Z,15Z,18Z,21Z)-3-Oxotetracosahexaenoyl-CoA. Reaction R07936. No gene is listed for this step.
4. (6Z,9Z,12Z,15Z,18Z,21Z)-3-Oxotetracosahexaenoyl-CoA => (4Z,7Z,10Z,13Z,16Z,19Z)-Docosahexaenoyl-CoA. (4Z,7Z,10Z,13Z,16Z,19Z)-Docosahexaenoyl-CoA + Acetyl-CoA <=> CoA + (6Z,9Z,12Z,15Z,18Z,21Z)-3-Oxotetracosahexaenoyl-CoA (R07937, EC 2.3.1.16, 2.3.1.176). Catalysed by acetyl-CoA acyltransferase 1: unnamed protein product (AO090003001121), unnamed protein product (AO090005000090), unnamed protein product (AO090012000715), unnamed protein product (AO090026000515); sterol carrier protein 2: unnamed protein product (AO090003001431), unnamed protein product (AO090023000951).
5. New starting compound: (6Z,9Z,12Z,15Z,18Z)-Tetracosapentaenoyl-CoA => (2E,6Z,9Z,12Z,15Z,18Z)-Tetracosahexaenoyl-CoA. (6Z,9Z,12Z,15Z,18Z)-Tetracosapentaenoyl-CoA + Oxygen <=> (2E,6Z,9Z,12Z,15Z,18Z)-Tetracosahexaenoyl-CoA + Hydrogen peroxide (R07950, EC 1.3.3.6). Catalysed by acyl-CoA oxidase: unnamed protein product.
6. (2E,6Z,9Z,12Z,15Z,18Z)-Tetracosahexaenoyl-CoA => (3R,6Z,9Z,12Z,15Z,18Z)-3-Hydroxytetracosapentaenoyl-CoA. Reaction R07951. No gene is listed for this step.
7. (3R,6Z,9Z,12Z,15Z,18Z)-3-Hydroxytetracosapentaenoyl-CoA => (6Z,9Z,12Z,15Z,18Z)-3-Oxotetracosapentaenoyl-CoA. Reaction R07952. No gene is listed for this step.
8. (6Z,9Z,12Z,15Z,18Z)-3-Oxotetracosapentaenoyl-CoA => (4Z,7Z,10Z,13Z,16Z)-Docosapentaenoyl-CoA. (4Z,7Z,10Z,13Z,16Z)-Docosapentaenoyl-CoA + Acetyl-CoA <=> CoA + (6Z,9Z,12Z,15Z,18Z)-3-Oxotetracosapentaenoyl-CoA (R07953, EC 2.3.1.16, 2.3.1.176). Catalysed by acetyl-CoA acyltransferase 1: unnamed protein product; sterol carrier protein 2: unnamed protein product.

Further reactions:
  Palmitoyl-CoA => 3-Oxostearoyl-CoA + CO2 + CoA. Malonyl-CoA + Palmitoyl-CoA <=> 3-Oxostearoyl-CoA + CoA + CO2 (R07758, EC 2.3.1.199). Catalysed by fatty acid elongase 3: unnamed protein product (AO090003000572), unnamed protein product (AO090102000393).
  3-Oxostearoyl-CoA + NADPH + H+ => NADP+ + 3-Hydroxyoctadecanoyl-CoA. 3-Oxostearoyl-CoA + NADPH + H+ <=> 3-Hydroxyoctadecanoyl-CoA + NADP+ (R07759, EC 1.1.1.330). Catalysed by 17beta-estradiol 17-dehydrogenase / very-long-chain 3-oxoacyl-CoA reductase: unnamed protein product (AO090026000492).
  3-Hydroxyoctadecanoyl-CoA => (2E)-Octadecenoyl-CoA. 3-Hydroxyoctadecanoyl-CoA <=> (2E)-Octadecenoyl-CoA + H2O (R07760, EC 4.2.1.134). Catalysed by very-long-chain (3R)-3-hydroxyacyl-CoA dehydratase: unnamed protein product (AO090003001195), unnamed protein product (AO090005001257).
  NADPH + H+ + (2E)-Octadecenoyl-CoA => Stearoyl-CoA. (2E)-Octadecenoyl-CoA + NADPH + H+ <=> Stearoyl-CoA + NADP+ (R07761, EC 1.3.1.93). Catalysed by very-long-chain enoyl-CoA reductase: unnamed protein product (AO090003001139), unnamed protein product (AO090038000096).
  Stearoyl-CoA => Oleoyl-CoA. Stearoyl-CoA + 2 Ferrocytochrome b5 + Oxygen + 2 H+ <=> Oleoyl-CoA + 2 Ferricytochrome b5 + 2 H2O (R02222, EC 1.14.19.1). Catalysed by stearoyl-CoA desaturase (Delta-9 desaturase): unnamed protein product (AO090005000456), unnamed protein product (AO090026000799), unnamed protein product (AO090102000339), unnamed protein product (AO090103000283).
  Links Oleoyl-CoA and Linoleoyl-CoA. Oleoyl-CoA + 2 Ferrocytochrome b5 + Oxygen + 2 H+ <=> Linoleoyl-CoA + 2 Ferricytochrome b5 + 2 H2O (R11043, EC 1.14.19.6). Catalysed by omega-6 fatty acid desaturase / acyl-lipid omega-6 desaturase (Delta-12 desaturase): unnamed protein product (AO090001000224).
  Links Linoleoyl-CoA and (9Z,12Z,15Z)-Octadecatrienoyl-CoA. Linoleoyl-CoA + 2 Ferrocytochrome b5 + Oxygen + 2 H+ <=> (9Z,12Z,15Z)-Octadecatrienoyl-CoA + 2 Ferricytochrome b5 + 2 H2O (R12205, EC 1.14.19.-). Catalysed by bifunctional Delta-12/omega-3 fatty acid desaturase: unnamed protein product (AO090010000714).
  Palmitoyl-CoA => Palmitoleoyl-CoA. Palmitoyl-CoA + 2 Ferrocytochrome b5 + Oxygen + 2 H+ <=> Palmitoleoyl-CoA + 2 Ferricytochrome b5 + 2 H2O (R12173, EC 1.14.19.1). Catalysed by stearoyl-CoA desaturase (Delta-9 desaturase): unnamed protein product.

Modules complete in this genome:
  Fatty acid elongation in endoplasmic reticulum (M00415)
